(R)-pantothenate biosynthesis in Planosporangium flavigriseum

Class: Cofactor biosynthesis. Proteins placed by automatic annotation (unreviewed entries).

Sub-pathway: (R)-pantoate from 3-methyl-2-oxobutanoate
Step 1 of 2: 3-methyl-2-oxobutanoate hydroxymethyltransferase (EC 2.1.2.11). Genes: panB (Pfl04_10230, A0A8J3PKX2)
  (6R)-5,10-methylene-5,6,7,8-tetrahydrofolate + 3-methyl-2-oxobutanoate + H2O = 2-dehydropantoate + (6S)-5,6,7,8-tetrahydrofolate [RHEA:11824]

Sub-pathway: beta-alanine from L-aspartate
Step 1 of 1: aspartate 1-decarboxylase (EC 4.1.1.11). Genes: panD (Pfl04_22060, A0A8J3PLH0)
  L-aspartate + H(+) = beta-alanine + CO2 [RHEA:19497]

Sub-pathway: (R)-pantothenate from (R)-pantoate and beta-alanine
Step 1 of 1: pantoate--beta-alanine ligase (AMP-forming) (EC 6.3.2.1). Genes: panC (Pfl04_22070, A0A8J3PME7)
  (R)-pantoate + beta-alanine + ATP = (R)-pantothenate + AMP + diphosphate + H(+) [RHEA:10912]
